L-lysine degradation via saccharopine pathway in Vibrio toranzoniae

Class: Amino-acid degradation. Proteins placed by automatic annotation (unreviewed entries).

Sub-pathway: glutaryl-CoA from L-lysine
Step 6 of 6: dihydrolipoyllysine-residue succinyltransferase (EC 2.3.1.61). Genes: APQ14_08655 (A0A109D8K9)
  N(6)-[(R)-dihydrolipoyl]-L-lysyl-[protein] + succinyl-CoA = N(6)-[(R)-S(8)-succinyldihydrolipoyl]-L-lysyl-[protein] + CoA [RHEA:15213]
